(S)-3-hydroxy-3-methylglutaryl-CoA degradation in Pieris macdunnoughi

Class: Metabolic intermediate metabolism. Proteins placed by automatic annotation (unreviewed entries).

Sub-pathway: acetoacetate from (S)-3-hydroxy-3-methylglutaryl-CoA
Step 1 of 1: hydroxymethylglutaryl-CoA lyase (EC 4.1.3.4). Genes: PMACD_LOCUS2878 (A0A821NM63)
  (3S)-3-hydroxy-3-methylglutaryl-CoA = acetoacetate + acetyl-CoA [RHEA:24404]
